A KEGG organism pathway
Organism: Planococcus faecalis (Prokaryotes > Bacteria > Bacilli > Planococcus)
Derived from the reference map by orthology, which does not show that the pathway is active here.

Interactions and regulation (reference wiring, genes placed by orthology)
- Key: -> activation, -| inhibition, => induced expression, =| repressed expression, --- binding, -+- dissociation, ..> indirect effect, -/- lost interaction, ... state change.
- AJGP001_08735 [ptsI] -> AJGP001_03185 [ptsH]/AJGP001_08730 [ptsH]/AJGP001_10095 [ptsH] (phosphorylation)
- AJGP001_03185 [ptsH]/AJGP001_08730 [ptsH]/AJGP001_10095 [ptsH] -> AJGP001_03165 [nagE]; AJGP001_16090 [malX]; AJGP001_03150 [scrA]; the complex of AJGP001_10110 [celB] + AJGP001_10100 [celA] + celC; AJGP001_16965 [mtlA]; the complex of AJGP001_04310 [ulaA] + AJGP001_04305 [ulaB]; AJGP001_16940 [ptsG] (phosphorylation)
- AJGP001_16940 [ptsG] is linked to D-Glucose 6-phosphate (relation type not given)
- AJGP001_03165 [nagE] is linked to N-Acetyl-D-glucosamine 6-phosphate (relation type not given)
- AJGP001_16090 [malX] is linked to Maltose 6'-phosphate/D-Glucose 6-phosphate (relation type not given)
- AJGP001_03150 [scrA] is linked to Sucrose 6-phosphate (relation type not given)
- AJGP001_16965 [mtlA] is linked to D-Mannitol 1-phosphate (relation type not given)
- The complex of AJGP001_04310 [ulaA] + AJGP001_04305 [ulaB] is linked to L-Ascorbate 6-phosphate (relation type not given)
- The complex of AJGP001_10110 [celB] + AJGP001_10100 [celA] + celC is linked to N,N'-Diacetylchitobiose 6'-phosphate/6-Phospho-beta-D-glucosyl-(1,4)-D-glucose (relation type not given)
- AJGP001_03185 [ptsH]/AJGP001_08730 [ptsH]/AJGP001_10095 [ptsH] -> AJGP001_08715 [fruA] (phosphorylation)
- AJGP001_08720 [fruK] is linked to beta-D-Fructose 1,6-bisphosphate (relation type not given)
- N-Acetyl-D-glucosamine is linked to AJGP001_03165 [nagE] (relation type not given)
- Maltose/D-Glucose is linked to AJGP001_16090 [malX] (relation type not given)
- D-Glucose/D-Glucoside is linked to AJGP001_16940 [ptsG] (relation type not given)
- Sucrose is linked to AJGP001_03150 [scrA] (relation type not given)
- Mannitol is linked to AJGP001_16965 [mtlA] (relation type not given)
- Ascorbate is linked to the complex of AJGP001_04310 [ulaA] + AJGP001_04305 [ulaB] (relation type not given)
- Cellobiose/Chitobiose is linked to the complex of AJGP001_10110 [celB] + AJGP001_10100 [celA] + celC (relation type not given)

Genes
- AJGP001_08735: phosphoenolpyruvate--protein phosphotransferase [K08483; EC 2.7.3.9]
- AJGP001_03185: phosphocarrier protein HPr [K02784]
- AJGP001_08730: phosphocarrier protein HPr [K02784]
- AJGP001_10095: phosphocarrier protein HPr [K02784]
- AJGP001_16940: PTS glucose transporter subunit IICBA [K20118; EC 2.7.1.199]
- AJGP001_03165: PTS N-acetyl glucosamine transporter subunit IIABC [K02804; EC 2.7.1.193]
- AJGP001_16090: PTS glucose transporter subunit IIB [K02791; EC 2.7.1.199, 2.7.1.208]
- AJGP001_03150: PTS sugar transporter subunit IIC [K02810; EC 2.7.1.211]
- AJGP001_16965: PTS mannitol transporter subunit IICBA [K02800; EC 2.7.1.197]
- celC (AJGP001_10105): PTS cellobiose transporter subunit IIA [K02759; EC 2.7.1.196, 2.7.1.205]
- AJGP001_10100: PTS sugar transporter subunit IIB [K02760; EC 2.7.1.196, 2.7.1.205]
- AJGP001_10110: PTS lactose transporter subunit IIC [K02761]
- AJGP001_04305: PTS lactose transporter subunit IIB [K02822; EC 2.7.1.194]
- AJGP001_04310: PTS ascorbate transporter subunit IIC [K03475]
- AJGP001_08715: PTS fructose transporter subunit IIA [K02770; EC 2.7.1.202]
- AJGP001_08720: 1-phosphofructokinase [K00882; EC 2.7.1.56]

Name of this pathway: Phosphotransferase system (PTS) - Planococcus faecalis
KEGG pathway pfae02060
Class: Environmental Information Processing > Membrane transport

The phosphoenolpyruvate (PEP)-dependent phosphotransferase system (PTS) is a major mechanism used by bacteria for uptake of carbohydrates, particularly hexoses, hexitols, and disaccharides, where the source of energy is from PEP. The PTS consists of two general components, enzyme I (EI) and histidine phosphocarrier protein (HPr), and of membrane-bound sugar specific permeases (enzymes II). Each enzyme II (EII) complex consists of one or two hydrophobic integral membrane domains (domains C and D) and two hydrophilic domains (domains A and B). EII complexes may exist as distinct proteins or as a single multidomain protein. The PTS catalyzes the uptake of carbohydrates and their conversion into their respective phosphoesters during transport. There are four successive phosphoryl transfers in the PTS. Initial autophosphorylation of EI, using PEP as a substrate, is followed by transfer of the phosphoryl group from EI to HPr. EIIA catalyzes the self-phosphoryl transfer from HPr after which the phosphoryl group is transferred to histidine or cysteine residues of EIIB. The sugar is transported through the membrane-bound EIIC and is phosphorylated by the appropriate sugar-specific EIIB.
